A KEGG organism pathway
Organism: Anopheles maculipalpis (Eukaryotes > Animals > Insects > Diptera)
Derived from the reference map by orthology, which does not show that the pathway is active here.
Only part of this genome's gene assignments is listed here.

Reactions
* Capecitabine (JAN/USP/INN) => 5'-Deoxy-5-fluorocytidine. Capecitabine + H2O <=> 5'-Deoxy-5-fluorocytidine + 1-Pentanol + CO2 (R08220, EC 3.1.1.1). Catalysed by carboxylesterase 1: 126561958.
* 5'-Deoxy-5-fluorocytidine => Doxifluridine (JP19/INN). 5'-Deoxy-5-fluorocytidine + H2O <=> 5'-Deoxy-5-fluorouridine + Ammonia (R08221, EC 3.5.4.5). Catalysed by cytidine deaminase: 126565548.
* Fluorouracil (JP19/USP/INN) => 5,6-Dihydro-5-fluorouracil. 5-FU + NADPH + H+ <=> 5,6-Dihydro-5-fluorouracil + NADP+ (R08226, EC 1.3.1.2). Catalysed by dihydropyrimidine dehydrogenase (NADP+): su(r) (126567677).
* 5,6-Dihydro-5-fluorouracil => alpha-Fluoro-beta-ureidopropionic acid. 5,6-Dihydro-5-fluorouracil + H2O <=> alpha-Fluoro-beta-ureidopropionic acid (R08227, EC 3.5.2.2). Catalysed by dihydropyrimidinase: CRMP (126557475).
* alpha-Fluoro-beta-ureidopropionic acid => alpha-Fluoro-beta-alanine. alpha-Fluoro-beta-ureidopropionic acid + H2O <=> alpha-Fluoro-beta-alanine + CO2 + Ammonia (R08228, EC 3.5.1.6). Catalysed by beta-ureidopropionase: 126564842.
* Fluorouracil (JP19/USP/INN) <=> 5-Fluorouridine. 5-FU + alpha-D-Ribose 1-phosphate <=> 5-Fluorouridine + Orthophosphate (R08229, EC 2.4.2.3). Catalysed by uridine phosphorylase: 126558627.
* 5-Fluorouridine => 5-Fluorouridine monophosphate. 5-Fluorouridine + ATP <=> 5-Fluorouridine monophosphate + ADP (R08232, EC 2.7.1.48). Catalysed by uridine kinase: Uck (126558720), l(2)k01209 (126561945).
* 5-Fluorouridine monophosphate => 5-Fluorouridine diphosphate. ATP + 5-Fluorouridine monophosphate <=> ADP + 5-Fluorouridine diphosphate (R11891, EC 2.7.4.14). Catalysed by UMP-CMP kinase: Dak1 (126558826).
* 5-Fluorouridine diphosphate => 5-Fluorodeoxyuridine diphosphate. 5-Fluorodeoxyuridine diphosphate + Thioredoxin disulfide + H2O <=> 5-Fluorouridine diphosphate + Thioredoxin (R11893, EC 1.17.4.1). Catalysed by ribonucleoside-diphosphate reductase subunit M1: RnrL (126564093); ribonucleoside-diphosphate reductase subunit M2: RnrS (126562412).
* 5-Fluorodeoxyuridine diphosphate => 5-Fluorodeoxyuridine triphosphate. ATP + 5-Fluorodeoxyuridine diphosphate <=> ADP + 5-Fluorodeoxyuridine triphosphate (R11895, EC 2.7.4.6). Catalysed by nucleoside-diphosphate kinase: awd (126563162), nmdyn-D6 (126563256), nmdyn-D7 (126565206).
* 5-Fluorodeoxyuridine triphosphate => 5-Fluorodeoxyuridine monophosphate. 5-Fluorodeoxyuridine triphosphate + H2O <=> 5-Fluorodeoxyuridine monophosphate + Diphosphate (R11896, EC 3.6.1.23). Catalysed by dUTP diphosphatase: dUTPase (126565452).
* 5-Fluorodeoxyuridine monophosphate => 5-Fluorodeoxyuridine diphosphate. ATP + 5-Fluorodeoxyuridine monophosphate <=> ADP + 5-Fluorodeoxyuridine diphosphate (R11892, EC 2.7.4.14). Catalysed by UMP-CMP kinase: Dak1.
* 5-Fluorouridine diphosphate => 5-Fluorouridine triphosphate. ATP + 5-Fluorouridine diphosphate <=> ADP + 5-Fluorouridine triphosphate (R11894, EC 2.7.4.6). Catalysed by nucleoside-diphosphate kinase: awd, nmdyn-D6, nmdyn-D7.
* Fluorouracil (JP19/USP/INN) => 5-Fluorouridine monophosphate. 5-FU + 5-Phospho-alpha-D-ribose 1-diphosphate <=> 5-Fluorouridine monophosphate + Diphosphate (R08231, EC 2.4.2.10). Catalysed by uridine monophosphate synthetase: r-l (126557839).
* Mercaptopurine (INN) => 6-Thiourate. 6-Mercaptopurine + 2 H2O + 2 Oxygen <=> 6-Thiourate + 2 Hydrogen peroxide (R08235, EC 1.17.3.2). Catalysed by xanthine dehydrogenase/oxidase: 126561402, 126561411, 126561412, 126561425, ry (126563854), 126563860, 126565956, 126565957.
* 6-Thioinosine-5'-monophosphate => 6-Thioxanthine 5'-monophosphate. 6-Thioinosine-5'-monophosphate + NAD+ + H2O <=> 6-Thioxanthine 5'-monophosphate + NADH + H+ (R08240, EC 1.1.1.205). Catalysed by IMP dehydrogenase: ras (126568138).
* 6-Thioxanthine 5'-monophosphate => 6-Thioguanosine monophosphate. 6-Thioxanthine 5'-monophosphate + ATP + L-Glutamine + H2O <=> 6-Thioguanosine monophosphate + AMP + Diphosphate + L-Glutamate (R08244, EC 6.3.5.2). Catalysed by GMP synthase (glutamine-hydrolysing): bur (126564218).
* 6-Mercaptopurine ribonucleoside triphosphate => 6-Thioinosine-5'-monophosphate. 6-Mercaptopurine ribonucleoside triphosphate + H2O <=> 6-Thioinosine-5'-monophosphate + Diphosphate (R08243, EC 3.6.1.66). Catalysed by XTP/dITP diphosphohydrolase: 126565457.
* N-Acetylisoniazid => Isonicotinic acid + Acetylhydrazine. N-Acetylisoniazid + H2O <=> Acetylhydrazine + Isonicotinic acid (R08249, EC 3.1.1.1). Catalysed by carboxylesterase 1: 126561958.
* Hepatotoxins => R-S-Glutathione. Hepatotoxins + Glutathione <=> R-S-Glutathione (R11905, EC 2.5.1.18). Catalysed by glutathione S-transferase: 126558688, 126559023, GstD11 (126559025), 126559034, 126559044, 126559047, 126559051, 126559066, 126559067, 126559068, 126559589, 126559595, 126559906, gfzf (126560120), 126561199, 126561228, GstT3 (126561744), 126562863, 126565343, 126565344, 126565347, 126565353, 126565363, 126565570, 126568022.
* Isoniazid (JP19/USP/INN) => Hydrazine + Isonicotinic acid. Isoniazid + H2O <=> Isonicotinic acid + Hydrazine (R08251, EC 3.1.1.1). Catalysed by carboxylesterase 1: 126561958.
* Irinotecan (INN) => SN-38. Irinotecan + H2O <=> SN-38 + 1,4'-Bipiperidine-1'-carboxylic acid (R08255, EC 3.1.1.1). Catalysed by carboxylesterase 1: 126561958.
* SN-38 => SN38 glucuronide. SN-38 + UDP-glucuronate <=> SN38 glucuronide + UDP (R08259, EC 2.4.1.17). Catalysed by glucuronosyltransferase: 126557667, 126557721, 126557749, 126560462, 126560974, 126561167, 126562028, 126562057, 126562058, 126562068, 126564481, 126564511, 126565976, 126567565, 126568129.
* SN38 glucuronide => SN-38. SN38 glucuronide + H2O <=> SN-38 + D-Glucuronate (R08260, EC 3.2.1.31). Catalysed by beta-glucuronidase: 126555959.
* NPC => SN-38. NPC + H2O <=> SN-38 + 4-Amino-1-piperidinecarboxylic acid (R08258, EC 3.1.1.1). Catalysed by carboxylesterase 1: 126561958.

This pathway is Drug metabolism - other enzymes - Anopheles maculipalpis.
KEGG pathway amap00983
Class: Metabolism > Xenobiotics biodegradation and metabolism
